Sulfate assimilation in Uria aalge

Class: Sulfur metabolism. Proteins placed by automatic annotation (unreviewed entries).

Other members. Genes: Papss2 (URIAAL_R06760, A0A7L3TZK4), Papss1 (URIAAL_R06712, A0A7L3UEC0)
